Organism: Vreelandella hamiltonii. Proteins placed by automatic annotation (unreviewed entries).

Sub-pathway: FMN from riboflavin (ATP route)
Step 1 of 1: riboflavin kinase (EC 2.7.1.26); FAD synthase (EC 2.7.7.2). Genes: ribF (GCM10007157_24140, A0A8H9LXX0)
  riboflavin + ATP = FMN + ADP + H(+) [RHEA:14357]
  FMN + ATP + H(+) = FAD + diphosphate [RHEA:17237]

Pathway: FMN biosynthesis (cofactor biosynthesis) in Vreelandella hamiltonii.
